Tryptophan biosynthesis

Organism: Papaver somniferum
Source: Plant Reactome R-PSO-1119494; GO: L-tryptophan biosynthetic process (GO:0000162)

Inferred computationally, by protein orthology, from the curated rice pathway; names of forms and residue numbers follow that pathway's proteins.

Parent pathway: Amino acid biosynthesis

Steps in order:

Step 1: Anthranilate synthase
Equation: L-Gln + chorismate → L-Glu + PYR + anthranilate
Location: chloroplast
Catalyst: anthranilate synthase, anthranilate synthase activity (EC 4.1.3.27)
Where:
  L-Gln = L-glutamine zwitterion
  chorismate = chorismic acid
  L-Glu = L-glutamate(1-)
  PYR = pyruvate
  anthranilate = anthranilic acid
  anthranilate synthase = complex of anthranilate synthase alpha subunit, LOC113312557
  anthranilate synthase alpha subunit = any of Homologues of anthranilate synthase alpha-subunit (Os03g0264400), LOC113298898
  Homologues of anthranilate synthase alpha-subunit (Os03g0264400) = any of LOC113310001, LOC113310798, LOC113320991
Next: step 2

Step 2: Anthranilate phosphoribosyltransferase
Equation: PRPP + anthranilate → N-(5'-phosphoribosyl)-anthranilate + PPi
Location: chloroplast
Catalyst: Homologues of anthranilate phosphoribosyltransferase (Os02g0131200), anthranilate phosphoribosyltransferase activity (EC 2.4.2.18)
Where:
  PRPP = 5-O-phosphono-alpha-D-ribofuranosyl diphosphate
  N-(5'-phosphoribosyl)-anthranilate = N-(5-phospho-beta-D-ribosyl)anthranilic acid
  Homologues of anthranilate phosphoribosyltransferase (Os02g0131200) = any of LOC113282333, LOC113276196
Next: step 3

Step 3: Phosphoribosylanthranilate isomerase
Equation: N-(5'-phosphoribosyl)-anthranilate → 1-(o-carboxyphenylamino)-1'-deoxyribulose-5'-phosphate
Location: chloroplast
Catalyst: Homologues of phosphoribosylanthranilate isomerase (Os02g0266000), phosphoribosylanthranilate isomerase activity (EC 5.3.1.24)
Where:
  1-(o-carboxyphenylamino)-1'-deoxyribulose-5'-phosphate = 1-(2-carboxyphenylamino)-1-deoxy-D-ribulose 5-phosphate
  Homologues of phosphoribosylanthranilate isomerase (Os02g0266000) = any of LOC113336154, LOC113283938, LOC113320194, LOC113310324
Next: step 4

Step 4: indole-3-glycerol-phosphate synthase
Equation: 1-(o-carboxyphenylamino)-1'-deoxyribulose-5'-phosphate → CO2 + H2O + indole-3-glycerol-phosphate
Location: chloroplast
Catalyst: Homologues of indole-3-glycerol phosphate synthase (Os09g0255400), indole-3-glycerol-phosphate synthase activity (EC 4.1.1.48)
Where:
  indole-3-glycerol-phosphate = 1-C-(indol-3-yl)glycerol 3-phosphate
  Homologues of indole-3-glycerol phosphate synthase (Os09g0255400) = any of LOC113348463, LOC113288220, LOC113301889
Next: step 5

Step 5: Indole-3-glycerol-phosphate lyase
Equation: indole-3-glycerol-phosphate → D-glyceraldehyde-3-phosphate + indole
Location: chloroplast
Catalyst: tryptophan synthase, indole-3-glycerol-phosphate lyase activity (EC 4.1.2.8)
Where:
  D-glyceraldehyde-3-phosphate = glyceraldehyde 3-phosphate
  indole = 1H-indole
  tryptophan synthase = complex of tryptophan synthase alpha-subunit (Os03g0797300), tryptophan synthase beta subunit
  tryptophan synthase alpha-subunit (Os03g0797300) = any of Homologues of Tryptophan synthase alpha-subunit (Os03g0797500), Homologues of Tryptophan synthase alpha-subunit (Os07g0182100)
  Homologues of Tryptophan synthase alpha-subunit (Os03g0797500) = any of LOC113278123, LOC113360269, LOC113353083, LOC113350029
  Homologues of Tryptophan synthase alpha-subunit (Os07g0182100) = any of C5167_006779, LOC113350029, LOC113360269, LOC113353083, LOC113278123
  tryptophan synthase beta subunit = any of Homologues of tryptophan synthase beta chain 1 (Os08g0135900), Homologues of tryptophan synthase beta chain 2 (Os06g0632200)
  Homologues of tryptophan synthase beta chain 1 (Os08g0135900) = any of LOC113348705, LOC113318420
  Homologues of tryptophan synthase beta chain 2 (Os06g0632200) = any of LOC113284019, LOC113281933, LOC113336746, LOC113273926
Next: step 6

Step 6: Tryptophan synthase
Equation: L-Ser + indole → H2O + L-Trp
Location: chloroplast
Catalyst: tryptophan synthase, tryptophan synthase activity (EC 4.2.1.20)
Where:
  L-Ser = L-serine zwitterion
  L-Trp = L-tryptophan zwitterion

Genes (25): C5167_006779, LOC113273926, LOC113276196, LOC113278123, LOC113281933, LOC113282333, LOC113283938, LOC113284019, LOC113288220, LOC113298898, LOC113301889, LOC113310001, LOC113310324, LOC113310798, LOC113312557, LOC113318420, LOC113320194, LOC113320991, LOC113336154, LOC113336746, LOC113348463, LOC113348705, LOC113350029, LOC113353083, LOC113360269